Organism: Borreliella japonica. Proteins placed by automatic annotation (unreviewed entries).

Other members. Genes: SAMN02983004_00266 (A0A1G4P678), SAMN02983004_00482 (A0A1G4PFU5), SAMN02983004_00949 (A0A1G4Q6J2), SAMN02983004_01059 (A0A1G4QCI9)

Pathway: L-methionine biosynthesis via salvage pathway (amino-acid biosynthesis) in Borreliella japonica.
